Protein homeostasis > ubiquitin-proteasome system > membrane-associated protein degradation > CDC48-NPL4-UFD1 chaperone complex > platform ATPase component CDC48
Cenchrus purpureus, MapMan bin assignment (PLAZA 5.0)

Identifier: 19.2.4.1.1
Parent bin: Protein homeostasis > ubiquitin-proteasome system > membrane-associated protein degradation > CDC48-NPL4-UFD1 chaperone complex

Genes assigned to this bin (12):
GWHGAORA019437 GWHGAORA062589 GWHGAORA002236 GWHGAORA062205 GWHGAORA022387 GWHGAORA015184 GWHGAORA015212 GWHGAORA052417 GWHGAORA026260 GWHGAORA054472 GWHGAORA054510 GWHGAORA021915
